A KEGG organism pathway
Organism: Metallumcola ferriviriculae (Prokaryotes > Bacteria > Clostridia > Metallumcola)
Derived from the reference map by orthology, which does not show that the pathway is active here.
Only part of this genome's gene assignments is listed here.

## Reactions
- beta-Alanine <=> 3-Oxopropanoate. beta-Alanine + 2-Oxoglutarate <=> 3-Oxopropanoate + L-Glutamate (R00908, EC 2.6.1.19). Catalysed by 4-aminobutyrate aminotransferase / (S)-3-amino-2-methylpropionate transaminase / 5-aminovalerate transaminase: gabT (MFMK1_002751).
- beta-Alanine => Pantothenate. ATP + (R)-Pantoate + beta-Alanine <=> AMP + Diphosphate + Pantothenate (R02473, EC 6.3.2.1). Catalysed by pantoate--beta-alanine ligase: panC (MFMK1_000183).
- L-Aspartate => beta-Alanine. L-Aspartate <=> beta-Alanine + CO2 (R00489, EC 4.1.1.11). Catalysed by aspartate 1-decarboxylase: panD (MFMK1_000182).

The pathway described above: beta-Alanine metabolism - Metallumcola ferriviriculae
KEGG pathway dbc00410
Class: Metabolism > Metabolism of other amino acids
